Proline biosynthesis in Lignipirellula cremea Pla85 3 4

Genome GCF_007751035.1 (Planctomycetota); 4 of 4 orthologous groups present.

- ProB, Glutamate 5-kinase (COG0263; EC 2.7.2.11): Pla8534_RS10320 (WP_145052465.1, 380 aa)
- ProA, Gamma-glutamyl phosphate reductase (COG0014; EC 1.2.1.41): Pla8534_RS03725 (WP_145049391.1, 424 aa)
- ProC, Pyrroline-5-carboxylate reductase (COG0345; EC 1.5.1.2): Pla8534_RS28095 (WP_145056561.1, 270 aa)
- OCDMu, Ornithine cyclodeaminase (COG2423; EC 4.3.1.12): Pla8534_RS00610 (WP_145048275.1, 352 aa), Pla8534_RS01160 (WP_145048478.1, 352 aa)
